Organism: Oryza sativa Japonica Group
Source: MapMan bin assignment (MapMan store resource 541)

Genes assigned to this bin (2):
- LOC4349739 (PP2A regulatory subunit TAP46-like)
- LOC4351453 (PP2A regulatory subunit TAP46-like)

MapMan bin: Multi-process regulation > TOR (Target Of Rapamycin) signalling > TOR kinase substrates > TOR-dependent regulatory protein (TAP46) of protein phosphatase complex
Identifier: 27.10.2.3
Parent bin: Multi-process regulation > TOR (Target Of Rapamycin) signalling > TOR kinase substrates
